Mismatch repair - Pectobacterium carotovorum subsp. carotovorum PCC21
KEGG pathway pcc03430
Organism: Pectobacterium carotovorum subsp. carotovorum PCC21 (Prokaryotes > Bacteria > Enterobacteria > Pectobacterium)
The steps and any description are KEGG's general ones. This genome's genes are matched to them by orthology.
Class: Genetic Information Processing > Replication and repair

DNA mismatch repair (MMR) is a highly conserved biological pathway that plays a key role in maintaining genomic stability. MMR corrects DNA mismatches generated during DNA replication, thereby preventing mutations from becoming permanent in dividing cells. MMR also suppresses homologous recombination and was recently shown to play a role in DNA damage signaling. Defects in MMR are associated with genome-wide instability, predisposition to certain types of cancer including HNPCC, resistance to certain chemotherapeutic agents, and abnormalities in meiosis and sterility in mammalian systems. The Escherichia coli MMR pathway has been extensively studied and is well characterized. In E. coli, the mismatch-activated MutS-MutL-ATP complex licenses MutH to incise the nearest unmethylated GATC sequence. UvrD and an exonuclease generate a gap. This gap is filled by pol III and DNA ligase. The GATC sites are then methylated by Dam. Several human MMR proteins have been identified based on their homology to E. coli MMR proteins. These include human homologs of MutS and MutL. Although E. coli MutS and MutL proteins are homodimers, human MutS and MutL homologs are heterodimers. The role of hemimethylated dGATC sites as a signal for strand discrimination is not conserved from E. coli to human. Human MMR is presumed to be nick-directed in vivo, and is thought to discriminate daughter and template strands using a strand-specific nick.

Genes:
  PCC21_009970: DNA mismatch repair protein MutS [K03555]
  PCC21_037100: hypothetical protein [K03572]
  PCC21_009260: DNA mismatch repair protein [K03573]
  PCC21_039570: DNA-dependent helicase II [K03657; EC 5.6.2.4]
  PCC21_017690: hypothetical protein [K01141; EC 3.1.11.1]
  PCC21_030410: exodeoxyribonuclease VII, large subunit [K03601; EC 3.1.11.6]
  PCC21_010650: exodeoxyribonuclease VII small subunit [K03602; EC 3.1.11.6]
  PCC21_006770: single-stranded-DNA-specific exonuclease RecJ [K07462; EC 3.1.-.-]
  PCC21_035070: single-strand DNA-binding protein [K03111]
  PCC21_009890: DNA polymerase III, alpha subunit [K02337; EC 2.7.7.7]
  PCC21_042040: hypothetical protein [K02338; EC 2.7.7.7]
  PCC21_011090: hypothetical protein [K02343; EC 2.7.7.7]
  PCC21_012090: DNA polymerase III subunit delta [K02340; EC 2.7.7.7]
  PCC21_026060: DNA polymerase III subunit delta' [K02341; EC 2.7.7.7]
  PCC21_031710: DNA polymerase III subunit epsilon [K02342; EC 2.7.7.7]
  PCC21_018440: DNA polymerase III subunit theta [K02345; EC 2.7.7.7]
  PCC21_004010: DNA-directed DNA polymerase [K02339; EC 2.7.7.7]
  PCC21_006430: DNA polymerase III subunit psi [K02344; EC 2.7.7.7]
  PCC21_000280: DNA ligase (NAD(+)) [K01972; EC 6.5.1.2]
  PCC21_034070: DNA ligase, NAD-dependent [K01972; EC 6.5.1.2]
  PCC21_038730: DNA adenine methylase [K06223; EC 2.1.1.72]
